A KEGG organism pathway
Organism: Xiphias gladius (swordfish) (Eukaryotes > Animals > Fishes > other Teleostei)
Derived from the reference map by orthology, which does not show that the pathway is active here.

Reaction sequence 1 (genes listed for only part of it)
1. L-Aspartate => Iminoaspartate. L-Aspartate + NAD+ <=> Iminoaspartate + NADH + H+ (R07410, EC 1.4.1.21). Catalysed by aspartate dehydrogenase: aspdh (120807581). Alternatively: L-Aspartate + NADP+ <=> Iminoaspartate + NADPH + H+ (R07407, EC 1.4.1.21). Catalysed by aspartate dehydrogenase: aspdh.
2. Iminoaspartate => Quinolinate. Reaction R04292. No gene is listed for this step.
3. Quinolinate => Nicotinate D-ribonucleotide. Nicotinate D-ribonucleotide + Diphosphate + CO2 <=> Quinolinate + 5-Phospho-alpha-D-ribose 1-diphosphate (R03348, EC 2.4.2.19). Catalysed by nicotinate-nucleotide pyrophosphorylase (carboxylating): 120800193.
4. Nicotinate D-ribonucleotide <=> Deamino-NAD+. ATP + Nicotinate D-ribonucleotide <=> Diphosphate + Deamino-NAD+ (R03005, EC 2.7.7.1, 2.7.7.18). Catalysed by nicotinamide mononucleotide adenylyltransferase: nmnat3 (120798944), nmnat2 (120800925), 120804572.
5. Deamino-NAD+ => NAD+. ATP + Deamino-NAD+ + L-Glutamine + H2O <=> AMP + Diphosphate + NAD+ + L-Glutamate (R00257, EC 6.3.5.1). Catalysed by NAD+ synthase (glutamine-hydrolysing): nadsyn1 (120789515).

Further reactions
Nicotinate D-ribonucleotide <=> Nicotinate. Nicotinate D-ribonucleotide + Diphosphate + ADP + Orthophosphate <=> Nicotinate + 5-Phospho-alpha-D-ribose 1-diphosphate + ATP + H2O + H+ (R01724, EC 6.3.4.21). Catalysed by nicotinate phosphoribosyltransferase: naprt (120790484).
Nicotinate D-ribonucleotide => Nicotinate D-ribonucleoside. Nicotinate D-ribonucleotide + H2O <=> Nicotinate D-ribonucleoside + Orthophosphate (R03346, EC 3.1.3.5). Catalysed by 5'-nucleotidase: nt5c1aa (120786707), 120789167, 120792971, 120794113, 120794995, nt5c2a (120796333), nt5c2b (120799807), nt5c2l1 (120806885); 5'-nucleotidase: 120788878, 120795590.
Nicotinate D-ribonucleoside <=> Nicotinate. Nicotinate D-ribonucleoside + Orthophosphate <=> Nicotinate + alpha-D-Ribose 1-phosphate + H+ (R02295, EC 2.4.2.1). Catalysed by purine-nucleoside phosphorylase: pnp4a (120783317), pnp4b (120783685), pnp5a (120797762), 120799488.
Deamino-NAD+ => Nicotinate D-ribonucleotide. Deamino-NAD+ + H2O <=> AMP + Nicotinate D-ribonucleotide (R03004, EC 3.6.1.22, 3.6.1.9). Catalysed by ectonucleotide pyrophosphatase/phosphodiesterase family member 1/3: 120786351, enpp1 (120789087); NAD+ diphosphatase: nudt13 (120793920), nudt12 (120805691).
NAD+ => Nicotinamide. NAD+ + H2O <=> Nicotinamide + ADP-ribose (R00102, EC 3.2.2.6). Catalysed by ADP-ribosyl cyclase 1: 120789958, 120790041; NAD(+) hydrolase SARM1: sarm1 (120791779).
1-Methylnicotinamide => N1-Methyl-4-pyridone-5-carboxamide. 1-Methylnicotinamide + Oxygen + H2O <=> N1-Methyl-4-pyridone-5-carboxamide + Hydrogen peroxide + H+ (R04085, EC 1.2.3.1). Catalysed by aldehyde oxidase: aox6 (120798313).
1-Methylnicotinamide => N1-Methyl-2-pyridone-5-carboxamide. 1-Methylnicotinamide + Oxygen + H2O <=> N1-Methyl-2-pyridone-5-carboxamide + Hydrogen peroxide + H+ (R08408, EC 1.2.3.1). Catalysed by aldehyde oxidase: aox6.
NAD+ => Nicotinamide D-ribonucleotide. NAD+ + H2O <=> AMP + Nicotinamide D-ribonucleotide (R00103, EC 3.6.1.22, 3.6.1.9). Catalysed by ectonucleotide pyrophosphatase/phosphodiesterase family member 1/3: 120786351, enpp1; NAD+ diphosphatase: nudt13, nudt12.
Nicotinamide D-ribonucleotide <=> NAD+. ATP + Nicotinamide D-ribonucleotide <=> Diphosphate + NAD+ (R00137, EC 2.7.7.1, 2.7.7.18). Catalysed by nicotinamide mononucleotide adenylyltransferase: nmnat3, nmnat2, 120804572.
NAD+ => NADP+. ATP + NAD+ <=> ADP + NADP+ (R00104, EC 2.7.1.23). Catalysed by NAD+ kinase: nadkb (120799169), nadka (120804355), nadk2 (120806299).
NADP+ => Nicotinamide. NADP+ + Nicotinate <=> Nicotinamide + Nicotinic acid adenine dinucleotide phosphate (R00119, EC 2.4.99.20). Catalysed by ADP-ribosyl cyclase 1: 120789958, 120790041.
NAD+ => Nicotinamide. NAD+ + Histone N6-acetyl-L-lysine + H2O <=> Nicotinamide + Histone-L-lysine + O-Acetyl-ADP-ribose + H+ (R10633, EC 2.3.1.286). Catalysed by NAD-dependent protein deacetylase sirtuin 1: sirt1 (120796605); NAD-dependent protein deacetylase sirtuin 2: sirt2 (120792547); NAD-dependent protein deacetylase sirtuin 3: sirt3 (120790500), si:dkey-103i16.6 (120793035); NAD-dependent protein deacetylase/lipoamidase sirtuin 4: sirt4 (120807485); NAD-dependent protein deacetylase sirtuin 5: sirt5 (120799437); NAD-dependent protein deacetylase sirtuin 6: sirt6 (120798629); NAD-dependent protein deacetylase sirtuin 7: sirt7 (120799810).
NAD+ => Nicotinamide. NAD+ + Protein N6-acetyl-L-lysine + H2O <=> Nicotinamide + Protein lysine + O-Acetyl-ADP-ribose + H+ (R10634, EC 2.3.1.286). Catalysed by NAD-dependent protein deacetylase sirtuin 1: sirt1; NAD-dependent protein deacetylase sirtuin 2: sirt2; NAD-dependent protein deacetylase sirtuin 3: sirt3, si:dkey-103i16.6; NAD-dependent protein deacetylase/lipoamidase sirtuin 4: sirt4; NAD-dependent protein deacetylase sirtuin 5: sirt5; NAD-dependent protein deacetylase sirtuin 6: sirt6; NAD-dependent protein deacetylase sirtuin 7: sirt7.
NAD+ <=> NADP+. NADPH + NAD+ + H+ <=> NADP+ + NADH + H+ (R13176, EC 7.1.1.1). Catalysed by proton-translocating NAD(P)+ transhydrogenase: 120790072, nnt (120806266).
Nicotinamide D-ribonucleotide <=> Nicotinamide. Nicotinamide D-ribonucleotide + Diphosphate <=> Nicotinamide + 5-Phospho-alpha-D-ribose 1-diphosphate (R01271, EC 2.4.2.12). Catalysed by nicotinamide phosphoribosyltransferase: nampt1 (120804225), nampt2 (120807423).
Nicotinamide D-ribonucleotide => Nicotinamide-beta-riboside. Nicotinamide D-ribonucleotide + H2O <=> Nicotinamide-beta-riboside + Orthophosphate (R02323, EC 3.1.3.5). Catalysed by 5'-nucleotidase: nt5c1aa, 120789167, 120792971, 120794113, 120794995, nt5c2a, nt5c2b, nt5c2l1; 5'-nucleotidase: 120788878, 120795590.
Nicotinamide-beta-riboside <=> Nicotinamide. Nicotinamide-beta-riboside + Orthophosphate <=> Nicotinamide + alpha-D-Ribose 1-phosphate (R02294, EC 2.4.2.1). Catalysed by purine-nucleoside phosphorylase: pnp4a, pnp4b, pnp5a, 120799488.

Name of this pathway: Nicotinate and nicotinamide metabolism - Xiphias gladius (swordfish)
KEGG pathway xgl00760
Class: Metabolism > Metabolism of cofactors and vitamins

Modules complete in this genome
NAD biosynthesis, tryptophan => quinolinate => NAD (M00912)
